EMBL GEMs Geobacillus thermoleovorans KCTC 3570: Lipids
Organism: Geobacillus thermoleovorans KCTC 3570
6 reactions and 7 genes.
The model file names no subsystems; reactions are grouped by the subsystem or pathway that their identifiers have in BiGG, VMH, KEGG or MetaCyc, so a group may be only a fragment of its pathway.

1. Acetyl CoA C acyltransferase  decanoyl CoA (ACACT5r_1), EC 2.3.1.16
   Acetyl-CoA + Decanoyl CoA <=> 3-Oxododecanoyl-CoA + CoA  (cytosol)
   Genes: GT3570_RS14680 [WP_011232477_1]

2. Acetyl CoA C acyltransferase  dodecanoyl CoA (ACACT6r_1)
   Acetyl-CoA + Dodecanoyl CoA n C120CoA <=> 3-Oxotetradecanoyl-CoA + CoA  (cytosol)
   Genes: GT3570_RS14680 [WP_011232477_1]

3. Acyl CoA dehydrogenase  2 methylbutnoyl CoA (ACOAD20), EC 1.3.99.2
   O2 + 2 2-Methylbutanoyl-CoA => 2 H2O + 2 Trans-2-Methylbut-2-enoyl-CoA  (cytosol)
   Genes: GT3570_RS07695 [WP_011231092_1] or GT3570_RS08250 [WP_011231233_1] or GT3570_RS14675 [WP_011232476_1]

4. Acyl CoA dehydrogenase  decanoyl CoA (ACOAD4_1), EC 1.1.1, 1.3.99.3
   NAD+ + Decanoyl CoA <=> Trans-Dec-2-enoyl-CoA + H+ + NADH  (cytosol)
   Genes: GT3570_RS16665 [WP_011232860_1] or GT3570_RS16670 [WP_011232861_1]

5. Acyl CoA dehydrogenase  dodecanoyl CoA (ACOAD5_1)
   NAD+ + Dodecanoyl CoA n C120CoA <=> H+ + NADH + Trans Dodec 2 enoyl CoA  (cytosol)
   Genes: GT3570_RS16665 [WP_011232860_1] or GT3570_RS16670 [WP_011232861_1]

6. 3 hydroxyacyl CoA dehydrogenase (HACOADr)
   NAD+ + 3-Hydroxy-2-methylpropanoate => H+ + NADH + S Methylmalonate semialdehyde  (cytosol)
   Genes: GT3570_RS14685 [WP_062898910_1]